Organism: Setaria italica
Source: MapMan bin assignment (PLAZA 5.0)

Genes assigned to this bin (1):
- Seita.9G464600

MapMan bin: Amino acid metabolism > biosynthesis > glutamate family > histidine > imidazoleglycerol-phosphate synthase
Identifier: 4.1.1.2.5
Parent bin: Amino acid metabolism > biosynthesis > glutamate family > histidine
